KBase model GCF_001078055.1: Oxidative Phosphorylation
Organism: Rufibacter radiotolerans
5 reactions and 7 genes.
The model file names no subsystems; reactions are grouped by the subsystem or pathway that their identifiers have in BiGG, VMH, KEGG or MetaCyc, so a group may be only a fragment of its pathway.

1. succinate dehyrdogenase (rxn10126_c0)
   FADH2 + Ubiquinone-8 → FAD + H+ + Ubiquinol-8  (cytosol)
   Genes: TH63_RS10460 and TH63_RS10465

2. quinone reductase (rxn08976_c0), EC 1.6.5.2, 1.6.5.3
   NADH + H+ + 2-Demethylmenaquinone 8 → NAD + 2-Demethylmenaquinol 8  (cytosol)
   Genes: TH63_RS01430

3. NAD(P) transhydrogenase (rxn10125_c0), EC 1.6.1.1
   NADH [cytosol] + NADP [cytosol] + 2 H+ [extracellular space] ⇌ NAD [cytosol] + NADPH [cytosol] + 2 H+ [cytosol]
   Genes: TH63_RS15980 and TH63_RS15970 and TH63_RS15975

4. NADH dehydrogenase (menaquinone-8 & 0 protons) (rxn08971_c0), EC 1.6.5.3
   NADH + H+ + Menaquinone 8 → NAD + Menaquinol 8  (cytosol)
   Genes: TH63_RS01430

5. cytochrome oxidase bd (menaquinol-8: 2 protons) (rxn10806_c0)
   0.5 O2 [cytosol] + 2 H+ [cytosol] + Menaquinol 8 [cytosol] → H2O [cytosol] + 2 H+ [extracellular space] + Menaquinone 8 [cytosol]
   Genes: TH63_RS10455